Protein lipoylation via exogenous pathway in Herbinix hemicellulosilytica

Class: Protein modification. Proteins placed by automatic annotation (unreviewed entries).

Sub-pathway: protein N(6)-(lipoyl)lysine from lipoate
Step 1 of 2: lipoate--protein ligase (EC 6.3.1.20). Genes: HHT355_0408 (A0A0H5SDZ0)
  L-lysyl-[lipoyl-carrier protein] + (R)-lipoate + ATP = N(6)-[(R)-lipoyl]-L-lysyl-[lipoyl-carrier protein] + AMP + diphosphate + H(+) [RHEA:49288]
